Novobiocin biosynthesis in Mesorhizobium opportunistum (strain LMG 24607 / HAMBI 3007 / WSM2075)
Subsystem of Path2Models BMID000000141278, a genome-scale metabolic model of Mesorhizobium opportunistum (strain LMG 24607 / HAMBI 3007 / WSM2075). It holds 2 reactions and 9 genes.
The model assigns no subsystems; reactions are grouped by the KEGG pathway of their KEGG reaction, so a group may be only a fragment of its pathway. Arrows are two-way because the pipeline did not curate directions.

1. L-tyrosine:2-oxoglutarate aminotransferase (MNXR32524_i), EC 2.6.1.1, 2.6.1.5, 2.6.1.57, 2.6.1.9
   2-oxoglutarate + L-tyrosine zwitterion ⇌ 3-(4-hydroxyphenyl)pyruvate + L-glutamate  (intracellular)
   Genes: Mesop_2388 or Mesop_2807 or Mesop_1583 or Mesop_5344 or Mesop_5953 or Mesop_4526 or MetaCyc_GH56_4573_MONOMER

2. Prephenate:NAD+ oxidoreductase(decarboxylating) (MNXR4402_i), EC 1.3.1.12, 1.3.1.43, 1.3.1.52
   prephenate + NAD(+) ⇌ NADH(2-) + CO(2) + 3-(4-hydroxyphenyl)pyruvate  (intracellular)
   Genes: Mesop_1584 or MetaCyc_GH56_1597_MONOMER

Genes: Mesop_2388, Mesop_2807, Mesop_1583, Mesop_5344, Mesop_5953, Mesop_4526, MetaCyc_GH56_4573_MONOMER, Mesop_1584, MetaCyc_GH56_1597_MONOMER